Ccdc160
Organism: Mus musculus (translated from human by orthology)
Evidence: text mining, prediction, high-throughput screens or automatic expansion of pathway diagrams; not curated as such by hand
Identifier: Q3UYG1
Protein name: Coiled-coil domain-containing protein 160

Text-mined or predicted regulation:
Transcription factors without a cited paper, each regulates transcription of Ccdc160: Ctcf, Foxa1, Gata3 [PAZAR, DoRothEA confidence D]